MapMan bin: Amino acid metabolism > biosynthesis > serine family > non-photorespiratory serine > phosphoserine phosphatase
Species: Glycine max
Database: MapMan bin assignment (PLAZA 5.0)
Identifier: 4.1.4.1.3
Parent bin: Amino acid metabolism > biosynthesis > serine family > non-photorespiratory serine

Genes assigned to this bin (2):
- LOC100789869 (phosphoserine phosphatase, chloroplastic)
- LOC100814193 (phosphoserine phosphatase, chloroplastic)
